third-degree atrioventricular block
Mus musculus, Rat Genome Database disease ontology annotations

An atrioventricular block that is characterized by bradycardia, hypotension, hemodynamic instability and complete dissociation between P waves and QRS complexes on electrocardiogram caused when conduction fails to propagate from atria to ventricles.

Identifier: DOID:0050823
Synonyms: complete AV block
Parent terms: is a atrioventricular block
Evidence codes: ISO sequence orthology

Genes annotated directly (5):
- Irx5 (Iroquois homeobox 5): ISO from ClinVar
- Kcna5 (potassium voltage-gated channel, shaker-related subfamily, member 5): ISO from ClinVar PMID:28492532
- Ldlr (low density lipoprotein receptor): ISO from ClinVar PMID:10422804
- Syne1 (spectrin repeat containing, nuclear envelope 1): ISO from ClinVar
- Twnk (twinkle mtDNA helicase): ISO from ClinVar
